# Sulfur relay system - Billgrantia antri
KEGG pathway hsv04122
Organism: Billgrantia antri (Prokaryotes > Bacteria > other Gammaproteobacteria > Billgrantia)
Projected from a reference pathway through KEGG orthologs, so not all of it need apply to this organism.
Class: Genetic Information Processing > Folding, sorting and degradation

Interactions and regulation (reference wiring, genes placed by orthology):
* Key: -> activation, -| inhibition, => induced expression, =| repressed expression, --- binding, -+- dissociation, ..> indirect effect, -/- lost interaction, ... state change.
* HNO53_17970 [iscS] -> HNO53_08330 [TST]/HNO53_15300 [TST]/HNO53_16215 [TST]
* HNO53_17970 [iscS] -> tusA/HNO53_04160 [tusA]
* tusA/HNO53_04160 [tusA] -> tusD
* tusD -> tusC; HNO53_10350 [tusE]
* HNO53_10350 [tusE] -> mnmA (binding/association)
* HNO53_17970 [iscS] -> moeB
* dsrH -> tusC
* HNO53_17970 [iscS] -> thiI

Genes:
* HNO53_17970: aminotransferase class V-fold PLP-dependent enzyme [K04487; EC 2.8.1.7]
* HNO53_08330: sulfurtransferase [K01011; EC 2.8.1.1, 2.8.1.2]
* HNO53_15300: sulfurtransferase [K01011; EC 2.8.1.1, 2.8.1.2]
* HNO53_16215: sulfurtransferase [K01011; EC 2.8.1.1, 2.8.1.2]
* HNO53_04160: sulfurtransferase TusA family protein [K04085; EC 2.8.1.-]
* tusA (HNO53_14765): sulfurtransferase TusA [K04085; EC 2.8.1.-]
* dsrH (HNO53_10355): sulfurtransferase complex subunit TusB [K07237]
* tusC (HNO53_10360): sulfurtransferase complex subunit TusC [K07236]
* tusD (HNO53_10365): sulfurtransferase complex subunit TusD [K07235; EC 2.8.1.-]
* HNO53_10350: TusE/DsrC/DsvC family sulfur relay protein [K11179; EC 2.8.1.-]
* mnmA (HNO53_07460): tRNA 2-thiouridine(34) synthase MnmA [K00566; EC 2.8.1.13]
* moaE (HNO53_11400): molybdopterin synthase catalytic subunit MoaE [K03635; EC 2.8.1.12]
* moaA (HNO53_01130): GTP 3',8-cyclase MoaA [K03639; EC 4.1.99.22]
* moaA (HNO53_11395): GTP 3',8-cyclase MoaA [K03639; EC 4.1.99.22]
* moeB (HNO53_14085): molybdopterin-synthase adenylyltransferase MoeB [K21029; EC 2.7.7.80]
* moaC (HNO53_11405): cyclic pyranopterin monophosphate synthase MoaC [K03637; EC 4.6.1.17]
* moaB (HNO53_01110): molybdenum cofactor biosynthesis protein B [K03638; EC 2.7.7.75]
* moaB (HNO53_10335): molybdenum cofactor biosynthesis protein B [K03638; EC 2.7.7.75]
* thiI (HNO53_12275): tRNA 4-thiouridine(8) synthase ThiI [K03151; EC 2.8.1.4]
* thiS (HNO53_20365): sulfur carrier protein ThiS [K03154]
